Growth and developmental processes

Organism: Brassica oleracea
Source: Plant Reactome R-BOL-9030769; GO: developmental process (GO:0032502)

Inferred computationally, by protein orthology, from the curated rice pathway; names of forms and residue numbers follow that pathway's proteins.

Child pathways:
- Reproductive structure development
- Vegetative structure development

Participating genes (sub-pathways included) (317): Bo00795s120, Bo00798s010, Bo01485s010, Bo2g138870, Bo3g074630, Bo3g077410, Bo3g077420, Bo3g157480, Bo4g077110, Bo4g106540, Bo5g014950, Bo5g126080, Bo7g111070, Bo8g054720, Bo8g092930, Bo8g094550, Bo8g098050, Bo8g115480, Bo9g130840, LOC106292592, LOC106292835, LOC106292845, LOC106293150, LOC106293857, LOC106294021, LOC106294529, LOC106294589, LOC106294614, LOC106294823, LOC106294862, LOC106294993, LOC106295000, LOC106295015, LOC106295175, LOC106295207, LOC106295276, LOC106295312, LOC106295327, LOC106295547, LOC106295596, LOC106295754, LOC106295842, LOC106295924, LOC106296049, LOC106296094, LOC106296280, LOC106296377, LOC106296398, LOC106296417, LOC106296712, LOC106296747, LOC106296891, LOC106297898, LOC106298269, LOC106298452, LOC106298579, LOC106298910, LOC106298914, LOC106298961, LOC106299036, LOC106299075, LOC106299292, LOC106300177, LOC106300203, LOC106300240, LOC106300273, LOC106300322, LOC106300357, LOC106300401, LOC106300467, LOC106300535, LOC106300753, LOC106300894, LOC106300915, LOC106301220, LOC106301244, LOC106301257, LOC106301297, LOC106301426, LOC106301832, LOC106302059, LOC106302151, LOC106302756, LOC106303574, LOC106303734, LOC106304169, LOC106304317, LOC106304711, LOC106305097, LOC106305226, LOC106305269, LOC106305289, LOC106305460, LOC106305744, LOC106305761, LOC106305897, LOC106305964, LOC106305990, LOC106306075, LOC106306142, LOC106306194, LOC106306330, LOC106306380, LOC106306557, LOC106306583, LOC106306798, LOC106306804, LOC106306931, LOC106306973, LOC106307035, LOC106307041, LOC106307072, LOC106307183, LOC106307230, LOC106307405, LOC106307552, LOC106307590, LOC106307699, LOC106307715, LOC106307745, LOC106307984, LOC106308131, LOC106308165, LOC106308168, LOC106308267, LOC106308436, LOC106309644, LOC106310267, LOC106310917, LOC106311020, LOC106311068, LOC106311166, LOC106311321, LOC106311568, LOC106311669, LOC106311742, LOC106311754, LOC106311850, LOC106311867, LOC106311903, LOC106311905, LOC106311944, LOC106311991, LOC106312014, LOC106312034, LOC106312128, LOC106312140, LOC106312188, LOC106312216, LOC106312255, LOC106312270, LOC106312330, LOC106312417, LOC106312553, LOC106312674, LOC106312703, LOC106312732, LOC106312838, LOC106313022, LOC106313325, LOC106313415, LOC106313425, LOC106313547, LOC106313703, LOC106313847, LOC106315306, LOC106315447, LOC106315503, LOC106315833, LOC106316203, LOC106316335, LOC106316415, LOC106316816, LOC106316828, LOC106316836, LOC106317100, LOC106317273, LOC106317305, LOC106317306, LOC106317729, LOC106317774, LOC106317959, LOC106318113, LOC106318219, LOC106318259, LOC106318321, LOC106318448, LOC106318630, LOC106318770, LOC106318940, LOC106319198, LOC106319363, LOC106319443, LOC106319592, LOC106320151, LOC106320163, LOC106320546, LOC106320587, LOC106320738, LOC106320967, LOC106321022, LOC106321256, LOC106321854, LOC106322443, LOC106322544, LOC106322655, LOC106322867, LOC106323047, LOC106323048, LOC106323080, LOC106323095, LOC106324397, LOC106325632, LOC106325825, LOC106325843, LOC106326670, LOC106326938, LOC106327001, LOC106327122, LOC106327221, LOC106327239, LOC106327347, LOC106327383, LOC106327514, LOC106327550, LOC106327684, LOC106327779, LOC106327795, LOC106327926, LOC106327972, LOC106328156, LOC106328251, LOC106328257, LOC106328266, LOC106328360, LOC106328366, LOC106328519, LOC106328666, LOC106329210, LOC106329249, LOC106331407, LOC106331490, LOC106331513, LOC106331616, LOC106331735, LOC106331890, LOC106332573, LOC106333076, LOC106333528, LOC106333584, LOC106333817, LOC106334002, LOC106334844, LOC106334909, LOC106334950, LOC106335173, LOC106335182, LOC106335332, LOC106335472, LOC106335491, LOC106335498, LOC106335700, LOC106335742, LOC106335985, LOC106336018, LOC106336038, LOC106336133, LOC106336139, LOC106336154, LOC106336245, LOC106336315, LOC106336632, LOC106336640, LOC106336744, LOC106336795, LOC106336836, LOC106336983, LOC106337254, LOC106337536, LOC106337767, LOC106337844, LOC106338829, LOC106339132, LOC106339382, LOC106339535, LOC106339536, LOC106339722, LOC106340061, LOC106340403, LOC106340633, LOC106340709, LOC106340795, LOC106340796, LOC106341219, LOC106341788, LOC106342001, LOC106342063, LOC106342073, LOC106342141, LOC106342265, LOC106342271, LOC106342431, LOC106342542, LOC106342627, LOC106342644, LOC106342708, LOC106342709, LOC106342871, LOC106342923, LOC106342948, LOC106343237, LOC106343370, LOC106343730, LOC106343757, LOC106343782, LOC106344002, LOC106344084